CTP biosynthesis via de novo pathway in Loigolactobacillus coryniformis subsp. torquens DSM 20004 = KCTC 3535

Class: Pyrimidine metabolism. Proteins placed by automatic annotation (unreviewed entries).

Sub-pathway: UDP from UMP (UMPK route)
Step 1 of 1: UMP kinase (EC 2.7.4.22). Genes: pyrH (LC20004_07150, A0A2D1KNL5)
  UMP + ATP = UDP + ADP [RHEA:24400]

Sub-pathway: CTP from UDP
Step 2 of 2: CTP synthase (glutamine hydrolyzing) (EC 6.3.4.2). Genes: pyrG (LC20004_02650, A0A2D1KL68)
  UTP + L-glutamine + ATP + H2O = CTP + L-glutamate + ADP + phosphate + 2 H(+) [RHEA:26426]
  L-glutamine + H2O = L-glutamate + NH4(+) [RHEA:15889]
  UTP + NH4(+) + ATP = CTP + ADP + phosphate + 2 H(+) [RHEA:16597]
